EMBL GEMs Cloacibacillus porcorum CL 84: Amino Acid Metabolism
Organism: Cloacibacillus porcorum CL 84
4 reactions and 5 genes.
The model file names no subsystems; reactions are grouped by the subsystem or pathway that their identifiers have in BiGG, VMH, KEGG or MetaCyc, so a group may be only a fragment of its pathway.

1. Phenylacetate-CoA ligase (hydroxyphenylacetate) (PACCOAL2), EC 6.2.1.-
   ATP + CoA + 4-Hydroxyphenylacetate => AMP + Diphosphate + 4 Hydroxyphenylacetyl CoA C29H42N7O18P3S  (cytosol)
   Genes: BED41_RS13530 [WP_066747406_1] or BED41_RS14125 [WP_066749339_1]

2. Phenylacetate-CoA ligase (indoleacetate) (PACCOAL3)
   ATP + CoA + Indole 3 acetate => AMP + Diphosphate + S-2-(indol-3-yl)acetyl-CoA  (cytosol)
   Genes: BED41_RS13530 [WP_066747406_1] or BED41_RS14125 [WP_066749339_1]

3. Pyridoxal-5-phosphate synthase (PLPS)
   Glyceraldehyde 3-phosphate + L-Glutamine + Alpha-D-Ribose 5-phosphate => L-Glutamate + H+ + 3 H2O + Phosphate + Pyridoxal 5'-phosphate  (cytosol)
   Genes: pdxT [WP_066747239_1] and pdxS [WP_066747242_1]

4. Ornithine transacetylase (ORNTAC), EC 2.3.1.35
   N2-Acetyl-L-ornithine + L-Glutamate <=> N-Acetyl-L-glutamate + Ornithine  (cytosol)
   Genes: BED41_RS13140 [WP_066747210_1]